microRNA family: miR-486 (seed CCUGUAC)
Species: Canis lupus familiaris
Database: TargetScanHuman 8.0
Description: Members: cfa-miR-486 UCCUGUACUGAGCUGCCCCGA
Method: default predictions from seed matches in 3' UTRs; a lower score predicts stronger repression; sites lie in this species' sequence aligned to the human 3' UTR, and genes are matched by the human symbol

Cumulative weighted context++ score -0.4 or lower (14):
- ABCD2 (ATP binding cassette subfamily D member 2)
- ABHD17B (abhydrolase domain containing 17B, depalmitoylase)
- BTAF1 (B-TFIID TATA-box binding protein associated factor 1)
- CEP72 (centrosomal protein 72)
- CNPY3 (canopy FGF signaling regulator 3)
- CSPG5 (chondroitin sulfate proteoglycan 5)
- DENND2B (DENN domain containing 2B)
- EIF5A2 (eukaryotic translation initiation factor 5A2)
- FOXO1 (forkhead box O1)
- GPX8 (glutathione peroxidase 8 (putative))
- HAT1 (histone acetyltransferase 1)
- SRSF3 (serine and arginine rich splicing factor 3)
- TOB1 (transducer of ERBB2, 1)
- TWF1 (twinfilin actin binding protein 1)

Score from -0.4 to -0.2 (48):
- SMARCD2 (SWI/SNF related, matrix associated, actin dependent regulator of chromatin, subfamily d, member 2)
- FBN1 (fibrillin 1)
- CANX (calnexin)
- MAML3 (mastermind like transcriptional coactivator 3)
- MARK1 (microtubule affinity regulating kinase 1)
- ANKRD13A (ankyrin repeat domain 13A)
- PIK3R1 (phosphoinositide-3-kinase regulatory subunit 1)
- CTDSPL2 (CTD small phosphatase like 2)
- TSC22D2 (TSC22 domain family member 2)
- MAP3K7 (mitogen-activated protein kinase kinase kinase 7)
- ARHGAP5 (Rho GTPase activating protein 5)
- FGF9 (fibroblast growth factor 9)
- SACK1G (scaffolding CK1 anchoring protein G)
- TXLNG (taxilin gamma)
- SEMA3A (semaphorin 3A)
- TANC1 (tetratricopeptide repeat, ankyrin repeat and coiled-coil containing 1)
- DLX3 (distal-less homeobox 3)
- SP5 (Sp5 transcription factor)
- FASTK (Fas activated serine/threonine kinase)
- H3-3B (H3.3 histone B)
- CNKSR2 (connector enhancer of kinase suppressor of Ras 2)
- LRRTM2 (leucine rich repeat transmembrane neuronal 2)
- ZC3HAV1 (zinc finger CCCH-type containing, antiviral 1)
- GRHL2 (grainyhead like transcription factor 2)
- ZNF740 (zinc finger protein 740)
- ST6GALNAC6 (ST6 N-acetylgalactosaminide alpha-2,6-sialyltransferase 6)
- PHF20L1 (PHD finger protein 20 like 1)
- C19orf73
- COPS7B (COP9 signalosome subunit 7B)
- ABHD17A (abhydrolase domain containing 17A, depalmitoylase)
- FOXD3 (forkhead box D3)
- PTEN (phosphatase and tensin homolog)
- ZNF207 (zinc finger protein 207)
- ARID4B (AT-rich interaction domain 4B)
- FLRT2 (fibronectin leucine rich transmembrane protein 2)
- SORCS1 (sortilin related VPS10 domain containing receptor 1)
- KCNJ15 (potassium inwardly rectifying channel subfamily J member 15)
- PIGA (phosphatidylinositol glycan anchor biosynthesis class A)
- ARMC8 (armadillo repeat containing 8)
- ASB4 (ankyrin repeat and SOCS box containing 4)
- AFF3 (ALF transcription elongation factor 3)
- WAC (WW domain containing adaptor with coiled-coil)
- DOCK3 (dedicator of cytokinesis 3)
- SMAD2 (SMAD family member 2)
- PIM1 (Pim-1 proto-oncogene, serine/threonine kinase)
- PRRC2C (proline rich coiled-coil 2C)
- DYNLL1 (dynein light chain LC8-type 1)
- ATXN7L3 (ataxin 7 like 3)

Score weaker than -0.2, or not scored (113):
AAK1 ACTR3 AHSA2 B3GAT2 B3GNT9 BCL11B BCORL1 BZW1 C12orf43 C19orf66 C1orf21 C1orf213 C6orf223 CADM1 CAPRIN1 CCDC85C CD47 CDH11 CDH7 CDK4 CELF2 CELSR3 CLDN10 CXCR5 CYTIP
DCBLD2 DKK2 DNAJB1 DNAJC21 ELAVL2 ENAH EPB41L1 FAT3 FNIP2 GAB2 GABRB3 GAPVD1 GOLGA3 GRIN2A GUCY1A2 GXYLT1 HECW2 HSPE1 HSPE1-MOB4 IER3IP1 IGF1 IPO7 IRX5 KDM5B KLHDC10
MAML2 MANEAL METTL1 MIDEAS MLLT1 MTREX MYLK2 NCKAP5 NDUFB4 NFAT5 NFYA NHSL2 NR2C2 PDE4A PDE7A PDPK1 PLAGL2 POU2F1 PPP3CB PSD3 PSMB5 RAB11FIP4 RAD51L3-RFFL RAP1A RAPGEFL1
RBM12 RBM7 REV1 RFFL RNF125 RP11-1055B8.7 RRAGC S100PBP SAR1A SCNM1 SEPTIN7 SERAC1 SHB SLC12A5 SLC4A8 SMOC1 SOX12 SRPK2 SRSF1 ST6GALNAC5 STK4 STXBP6 SURF2 TBL1X TBX2
TENM1 TET3 TMEM115 TMEM178B TMOD1 TRPM3 UNC5C YOD1 ZNF507 ZNF638 ZNF827 ZNRF2 ZZZ3
